octaprenyl diphosphate biosynthesis

Organism: Capsicum annuum
Source: CannuumCyc enzyme list, placed on PMN pathways by enzyme name (computationally predicted pathway/genome database)

Identifier: PWY-5783
Pathway class: All-trans Polyprenyl Diphosphate Biosynthesis
Linked pathways: all-trans-octaprenyl diphosphate -> demethylmenaquinol-8 biosynthesis I; (2E,6E)-farnesyl diphosphate -> trans, trans-farnesyl diphosphate biosynthesis; all-trans-octaprenyl diphosphate -> demethylmenaquinol-8 biosynthesis I -> ubiquinol-8 biosynthesis (early decarboxylation)
Evidence in the reference record: experimental

Summary (from the reference record of this pathway):
In this pathway multiple units of isopentenyl diphosphate (IPP) undergo a series of polymerizations to form a polyisoprenoid chain.

The sequential addition of isoprenyl units to (2E,6E)-farnesyl diphosphate is performed by polyprenyl diphosphate synthase enzymes such as the Escherichia coli enzyme octaprenyl diphosphate synthase.

Additional isoprenoid units are added to a maximal length that is determined by the specific enzyme. Most organisms generate polyprenyl chains of predominantly one length. Once completed, the polyprenyl chain is incorporated into other molecules, such as quinones. The enzyme that attaches the polyprenyl chain to the quinone precursor molecule does not have a preference towards a particular length. Thus, the length of the polyprenyl chain in the mature quinone molecule is determined by the predominant polyprenyl diphosphate synthase enzyme of the organism.

In most organisms there is one type of a predominant quinone, with a specific polyprenyl chain length. However, most organisms also have minor amounts of quinones with a different polyprenyl chain length. Quinones containing chains of 8 prenyl units are found in all kingdoms of life. They are particularly common among the Archaea (in the form of menaquinone-8) and the Enterobacteriaceae. For a review detailing the distribution of polyprenyl chain length in different bacteria, see [PMID 7022156].

In Escherichia coli K-12 the initial addition of two isoprenyl units to form (2E,6E)-farnesyl diphosphate is catalyzed by geranyl diphosphate synthase / farnesyl diphosphate synthase, encoded by ispA. Additional isoprenoid units are added sequentially to a maximal length of 8 units by octaprenyl diphosphate synthase, encoded by ispB.

Steps:
1. (2E,6E)-farnesyl diphosphate + 5 3-methylbut-3-en-1-yl diphosphate => all-trans-octaprenyl diphosphate + 5 diphosphate (EC 2.5.1.90; RXN-8992)
   enzyme: all-trans-octaprenyl-diphosphate synthase, encoded by CA07g16510

Genes (1): CA07g16510
